Clusters of the STRING functional association network
Organism: Methanoregula boonei 6A8
Each line gives the genes, then the name.

MBOO_RS01625, MBOO_RS01630, MBOO_RS01645, MBOO_RS06325, MBOO_RS13035, MBOO_RS11440, MBOO_RS11445, MBOO_RS11450, MBOO_RS11460, MBOO_RS11905, MBOO_RS11910, MBOO_RS11915, MBOO_RS13235 -> Mixed, incl. TPR repeat, and Lipoprotein
MBOO_RS06325, MBOO_RS13035, MBOO_RS11905, MBOO_RS11910, MBOO_RS11915, MBOO_RS13235 -> Mixed, incl. Lipoprotein, and Tetratricopeptide repeat
rpl40e, rpl23, rps19, rpl29, rpl24, rps4e, MBOO_RS02855, rpl19e, rpl24e, rps28e, rpl37ae, rpl15e, rpl21e, rpl18a, rpl31e, rps19e, rpl30e, rpl44e, rpl18e, rps13, rps3ae, rpl12 -> Structural constituent of ribosome
MBOO_RS00545, ftsA, MBOO_RS12870, MBOO_RS00830, MBOO_RS00865, hgcB, hgcA, MBOO_RS02185, MBOO_RS02215, MBOO_RS02220, MBOO_RS02225, MBOO_RS02230, MBOO_RS02310, MBOO_RS02315, MBOO_RS02380, MBOO_RS02385, MBOO_RS02390, MBOO_RS02395, MBOO_RS03155, MBOO_RS03420, MBOO_RS03430, MBOO_RS03435, MBOO_RS03670, MBOO_RS03675, MBOO_RS03680, MBOO_RS04330, MBOO_RS04335, MBOO_RS05625, MBOO_RS05630, MBOO_RS05635, MBOO_RS05815, MBOO_RS05820, MBOO_RS05830, MBOO_RS05835, MBOO_RS06340, MBOO_RS06345, MBOO_RS07550, MBOO_RS07555, MBOO_RS07560, MBOO_RS07565, MBOO_RS07570, MBOO_RS11105, MBOO_RS11490, MBOO_RS11505, MBOO_RS11510, MBOO_RS11800, MBOO_RS11805, MBOO_RS11810, MBOO_RS11815, secE, ftsZ-2, dtdA, MBOO_RS11840, MBOO_RS12005, MBOO_RS12010, MBOO_RS12015, MBOO_RS12020, MBOO_RS12090, MBOO_RS12095, MBOO_RS12100 -> Mostly uncharacterized, incl. Carboxylic acid catabolic process, and Protein histidine kinase activity
MBOO_RS12870, MBOO_RS00830, hgcB, hgcA, MBOO_RS02185, MBOO_RS02215, MBOO_RS02220, MBOO_RS02225, MBOO_RS02230, MBOO_RS02310, MBOO_RS02315, MBOO_RS02380, MBOO_RS02385, MBOO_RS02390, MBOO_RS02395, MBOO_RS03155, MBOO_RS03420, MBOO_RS03430, MBOO_RS03435, MBOO_RS04330, MBOO_RS04335, MBOO_RS05625, MBOO_RS05630, MBOO_RS05635, MBOO_RS05815, MBOO_RS05820, MBOO_RS05830, MBOO_RS05835, MBOO_RS06340, MBOO_RS06345, MBOO_RS11105, MBOO_RS11490, MBOO_RS11505, MBOO_RS11510, MBOO_RS11800, MBOO_RS11805, MBOO_RS11810, MBOO_RS11815, secE, ftsZ-2, dtdA, MBOO_RS11840, MBOO_RS12005, MBOO_RS12010, MBOO_RS12015, MBOO_RS12020, MBOO_RS12090, MBOO_RS12095, MBOO_RS12100 -> Mostly uncharacterized, incl. The ASCH domain adopts a beta-barrel fold similar to that of the PUA domain. It is thought to function as an RNA-binding domain during coactivation, RNA-processing and possibly during prokaryotic translation regulation PUBMED:16322048., and Uncharacterised ArCR, COG2043
rpl23, rps19, rpl24, MBOO_RS02855, rps28e, rpl37ae, rpl21e, rpl31e, rpl30e, rpl44e, rps13, rpl12 -> Cytosolic ribosome, and rRNA binding
MBOO_RS12870, MBOO_RS00830, hgcB, hgcA, MBOO_RS02185, MBOO_RS02310, MBOO_RS02315, MBOO_RS02380, MBOO_RS02385, MBOO_RS02390, MBOO_RS02395, MBOO_RS03155, MBOO_RS03420, MBOO_RS03430, MBOO_RS03435, MBOO_RS04330, MBOO_RS04335, MBOO_RS05625, MBOO_RS05630, MBOO_RS05635, MBOO_RS11105, MBOO_RS11800, MBOO_RS11805, MBOO_RS11810, MBOO_RS11815, secE, ftsZ-2, dtdA, MBOO_RS11840, MBOO_RS12090, MBOO_RS12095, MBOO_RS12100 -> Mostly uncharacterized, incl. Uncharacterised ArCR, COG2043, and PAS fold
MBOO_RS02310, MBOO_RS02315, MBOO_RS03155, MBOO_RS05625, MBOO_RS05630, MBOO_RS05635, MBOO_RS11105, MBOO_RS11800, MBOO_RS11805, MBOO_RS11810, MBOO_RS11815, secE, ftsZ-2, dtdA, MBOO_RS11840, MBOO_RS12090, MBOO_RS12095, MBOO_RS12100 -> Mostly uncharacterized, incl. Uncharacterised ArCR, COG2043, and Septation
MBOO_RS02310, MBOO_RS02315, MBOO_RS03155, MBOO_RS05625, MBOO_RS05630, MBOO_RS05635, MBOO_RS11105, MBOO_RS12090, MBOO_RS12095, MBOO_RS12100 -> Mixed, incl. RDD family, and CorA, cytoplasmic domain
MBOO_RS03155, MBOO_RS11105, MBOO_RS12090, MBOO_RS12095, MBOO_RS12100 -> Mixed, incl. CorA, cytoplasmic domain, and Secondary metabolic process
MBOO_RS11800, MBOO_RS11805, MBOO_RS11810, MBOO_RS11815, secE, ftsZ-2, dtdA, MBOO_RS11840 -> Mixed, incl. Uncharacterised ArCR, COG2043, and Septation
MBOO_RS12870, MBOO_RS00830, hgcB, hgcA, MBOO_RS02185, MBOO_RS02380, MBOO_RS02385, MBOO_RS02390, MBOO_RS02395, MBOO_RS04330, MBOO_RS04335 -> Mostly uncharacterized, incl. CGCAxxGCC motif, and Creatinase, N-terminal
MBOO_RS12870, MBOO_RS00830, hgcB, hgcA, MBOO_RS02185 -> Mixed, incl. Creatinase, N-terminal, and acetyl-CoA catabolic process
MBOO_RS02215, MBOO_RS02220, MBOO_RS02225, MBOO_RS02230, MBOO_RS05815, MBOO_RS05820, MBOO_RS05830, MBOO_RS05835, MBOO_RS06340, MBOO_RS06345, MBOO_RS11490, MBOO_RS11505, MBOO_RS11510, MBOO_RS12005, MBOO_RS12010, MBOO_RS12015, MBOO_RS12020 -> Mixed, incl. The ASCH domain adopts a beta-barrel fold similar to that of the PUA domain. It is thought to function as an RNA-binding domain during coactivation, RNA-processing and possibly during prokaryotic translation regulation PUBMED:16322048., and Hydrolase activity, acting on glycosyl bonds
MBOO_RS05815, MBOO_RS05820, MBOO_RS05830, MBOO_RS05835, MBOO_RS12005, MBOO_RS12010, MBOO_RS12015, MBOO_RS12020 -> Mixed, incl. The ASCH domain adopts a beta-barrel fold similar to that of the PUA domain. It is thought to function as an RNA-binding domain during coactivation, RNA-processing and possibly during prokaryotic translation regulation PUBMED:16322048., and Coenzyme A biosynthesis
MBOO_RS02215, MBOO_RS02220, MBOO_RS02225, MBOO_RS02230, MBOO_RS11490, MBOO_RS11505, MBOO_RS11510 -> Mixed, incl. Thylakoid, and Predicted metal-binding protein (DUF2284)
MBOO_RS00545, ftsA, MBOO_RS00865, MBOO_RS03670, MBOO_RS03675, MBOO_RS03680, MBOO_RS07550, MBOO_RS07555, MBOO_RS07560, MBOO_RS07565, MBOO_RS07570 -> Mixed, incl. Xenobiotic metabolic process, and Amine oxidase
MBOO_RS00865, MBOO_RS03670, MBOO_RS03675, MBOO_RS03680, MBOO_RS07565 -> Phenylacetate-CoA ligase, and Thioesterase domain
MBOO_RS00155, MBOO_RS00560, MBOO_RS00565, kdpA, kdpB, MBOO_RS03970, MBOO_RS03975, MBOO_RS03980, MBOO_RS03985, MBOO_RS04000, dadD, MBOO_RS04015, MBOO_RS04075, kdpC, kdpB-2, MBOO_RS04705, MBOO_RS07120, MBOO_RS07130, MBOO_RS07135, MBOO_RS07140, MBOO_RS07585, MBOO_RS07590, ppk, MBOO_RS07600, MBOO_RS07605, MBOO_RS07785, MBOO_RS07790, MBOO_RS09975, pstA, pstB, phoU, MBOO_RS10130, MBOO_RS10870, MBOO_RS12420, MBOO_RS12425, MBOO_RS12430, MBOO_RS12435, MBOO_RS12440, MBOO_RS13260, MBOO_RS12535, MBOO_RS12625, pstC -> Mixed, incl. Phosphate ion transport, and Potassium ion transport
MBOO_RS03970, MBOO_RS03975, MBOO_RS03980, MBOO_RS03985, MBOO_RS04000, dadD, MBOO_RS04015, MBOO_RS04075, MBOO_RS07585, MBOO_RS07590, ppk, MBOO_RS07600, MBOO_RS07605, MBOO_RS07785, MBOO_RS09975, pstA, pstB, phoU, MBOO_RS12420, MBOO_RS12425, MBOO_RS12430, MBOO_RS12435, MBOO_RS12440, MBOO_RS13260, MBOO_RS12535, MBOO_RS12625, pstC -> Mixed, incl. Phosphate ion transport, and PhoU-like domain superfamily
MBOO_RS04075, MBOO_RS07585, MBOO_RS07590, ppk, MBOO_RS07600, MBOO_RS07605, MBOO_RS07785, MBOO_RS09975, pstA, pstB, phoU, MBOO_RS12420, MBOO_RS12425, MBOO_RS12430, MBOO_RS12435, MBOO_RS12440, MBOO_RS13260, MBOO_RS12535, MBOO_RS12625, pstC -> Mixed, incl. Phosphate ion transport, and Quorum sensing
MBOO_RS04075, MBOO_RS07585, MBOO_RS07590, ppk, MBOO_RS07600, MBOO_RS07605, MBOO_RS07785, MBOO_RS09975, pstA, pstB, phoU, MBOO_RS12535, MBOO_RS12625, pstC -> Mixed, incl. Phosphate ion transport, and PhoU domain
MBOO_RS09975, pstA, pstB, MBOO_RS12625, pstC -> Phosphate ion transmembrane transport
MBOO_RS07585, MBOO_RS07590, ppk, MBOO_RS07600, MBOO_RS07605 -> HD domain, and DedA family
MBOO_RS12420, MBOO_RS12425, MBOO_RS12430, MBOO_RS12435, MBOO_RS12440 -> Peptide transport, and Latent infection - Other responses of Mtb to phagocytosis
MBOO_RS03970, MBOO_RS03975, MBOO_RS03980, MBOO_RS03985, MBOO_RS04000, dadD, MBOO_RS04015 -> Mixed, incl. Phosphate transporter, and Protein of unknown function DUF47
MBOO_RS00155, kdpA, kdpB, kdpC, kdpB-2, MBOO_RS04705, MBOO_RS07140, MBOO_RS07790, MBOO_RS10130, MBOO_RS10870 -> Potassium transport, and Cation transporter
kdpA, kdpB, kdpC, kdpB-2, MBOO_RS04705 -> Potassium transport
MBOO_RS00290, MBOO_RS00295, MBOO_RS00300, MBOO_RS00305, MBOO_RS00310, MBOO_RS00320, MBOO_RS00845, MBOO_RS00850, MBOO_RS03925, MBOO_RS03930, MBOO_RS03935, MBOO_RS05345, MBOO_RS05350, MBOO_RS05355, MBOO_RS05360, MBOO_RS13015, MBOO_RS05370, MBOO_RS08580, MBOO_RS08590, MBOO_RS08595, MBOO_RS08600, MBOO_RS10445, MBOO_RS10450, MBOO_RS10455, MBOO_RS10495, MBOO_RS10500, MBOO_RS10630 -> Mixed, incl. FtsX-like permease family, and MacB, ATP-binding domain
MBOO_RS00845, MBOO_RS00850, MBOO_RS03925, MBOO_RS03930, MBOO_RS03935, MBOO_RS05345, MBOO_RS05350, MBOO_RS05355, MBOO_RS05360, MBOO_RS13015, MBOO_RS05370, MBOO_RS08580, MBOO_RS08590, MBOO_RS08595, MBOO_RS08600, MBOO_RS10445, MBOO_RS10450, MBOO_RS10455, MBOO_RS10495, MBOO_RS10500, MBOO_RS10630 -> Mixed, incl. FtsX-like permease family, and MacB, ATP-binding domain
MBOO_RS00845, MBOO_RS00850, MBOO_RS03925, MBOO_RS03930, MBOO_RS03935, MBOO_RS08580, MBOO_RS08590, MBOO_RS08595, MBOO_RS08600, MBOO_RS10445, MBOO_RS10450, MBOO_RS10455, MBOO_RS10630 -> FtsX-like permease family, and MacB, ATP-binding domain
MBOO_RS00845, MBOO_RS00850, MBOO_RS03925, MBOO_RS03930, MBOO_RS03935, MBOO_RS10630 -> FtsX-like permease family, and MacB, ATP-binding domain
rpl40e, rpl29, rps4e, rpl19e, rpl24e, rpl15e, rpl18a, rps19e, rpl18e, rps3ae -> Structural constituent of ribosome
MBOO_RS05345, MBOO_RS05350, MBOO_RS05355, MBOO_RS05360, MBOO_RS13015 -> Mixed, incl. Transcription regulator TrmB, N-terminal, and Peptide cross-linking
MBOO_RS00290, MBOO_RS00295, MBOO_RS00300, MBOO_RS00305, MBOO_RS00310 -> Mixed, incl. Methyltransferase domain, and Yip1 domain
MBOO_RS00225, MBOO_RS00335, MBOO_RS00835, MBOO_RS00840, MBOO_RS00855, MBOO_RS01505, MBOO_RS02250, MBOO_RS02255, MBOO_RS02260, nifB, MBOO_RS03810, MBOO_RS03815, MBOO_RS03820, MBOO_RS03825, MBOO_RS04990, MBOO_RS04995, ahbB, MBOO_RS05005, MBOO_RS05010, nifH, MBOO_RS05965, MBOO_RS05970, nifD, nifK, nifE, MBOO_RS05990, MBOO_RS05995, MBOO_RS06000, MBOO_RS08220, MBOO_RS08225, MBOO_RS08790, MBOO_RS08795, MBOO_RS08800, glnA, MBOO_RS08810, MBOO_RS08815, MBOO_RS08820, MBOO_RS08830, MBOO_RS08835, MBOO_RS10200, MBOO_RS10405, MBOO_RS10410, MBOO_RS10425, MBOO_RS10430, MBOO_RS10435, MBOO_RS10440, nifH-2, MBOO_RS10465, MBOO_RS10470, MBOO_RS10475, MBOO_RS10480, MBOO_RS10485, MBOO_RS10855, MBOO_RS10860, cfbC, hcp -> Mixed, incl. Nitrogen fixation, and Nitrogen metabolism
MBOO_RS00225, MBOO_RS00335, MBOO_RS00835, MBOO_RS00840, MBOO_RS00855, MBOO_RS01505, MBOO_RS02250, MBOO_RS02255, MBOO_RS02260, nifB, MBOO_RS03810, MBOO_RS03815, MBOO_RS03820, MBOO_RS03825, nifH, MBOO_RS05965, MBOO_RS05970, nifD, nifK, nifE, MBOO_RS05990, MBOO_RS05995, MBOO_RS06000, MBOO_RS08790, MBOO_RS08795, MBOO_RS08800, glnA, MBOO_RS08810, MBOO_RS08815, MBOO_RS08820, MBOO_RS08830, MBOO_RS08835, MBOO_RS10200, MBOO_RS10405, MBOO_RS10410, MBOO_RS10425, MBOO_RS10430, MBOO_RS10435, MBOO_RS10440, nifH-2, MBOO_RS10465, MBOO_RS10470, MBOO_RS10475, MBOO_RS10480, MBOO_RS10485, MBOO_RS10855, MBOO_RS10860, cfbC, hcp -> Mixed, incl. Nitrogen fixation, and Nitrogen metabolism
MBOO_RS00225, MBOO_RS00335, MBOO_RS01505, MBOO_RS02250, MBOO_RS02255, MBOO_RS02260, nifB, nifH, MBOO_RS05965, MBOO_RS05970, nifD, nifK, nifE, MBOO_RS05990, MBOO_RS05995, MBOO_RS06000, MBOO_RS08790, MBOO_RS08795, MBOO_RS08800, glnA, MBOO_RS08835, MBOO_RS10200, MBOO_RS10405, MBOO_RS10410, MBOO_RS10425, MBOO_RS10430, MBOO_RS10435, MBOO_RS10440, nifH-2, MBOO_RS10470, MBOO_RS10855, MBOO_RS10860, cfbC, hcp -> Nitrogen fixation, and Nitrogen metabolism
nifB, nifH, MBOO_RS05965, MBOO_RS05970, nifD, nifK, nifE, MBOO_RS05990, MBOO_RS05995, MBOO_RS06000, glnA, MBOO_RS10405, MBOO_RS10435, MBOO_RS10440, nifH-2, MBOO_RS10470, MBOO_RS10855, MBOO_RS10860, cfbC, hcp -> Nitrogen metabolism, and Nitrogenase component 1, conserved site
nifH, nifD, nifK, glnA, MBOO_RS10405, MBOO_RS10435, MBOO_RS10440, nifH-2, MBOO_RS10470, MBOO_RS10855, MBOO_RS10860, cfbC, hcp -> Nitrogen metabolism
